NAD de novo biosynthesis I (from aspartate)

Organism: Catharanthus roseus
Source: CroseusCyc enzyme list, placed on PMN pathways by enzyme name (computationally predicted pathway/genome database)

Reactions in order:
1. L-aspartate + dioxygen => H+ + 2-iminosuccinate + hydrogen peroxide (EC 1.4.3.16; L-ASPARTATE-OXID-RXN)
   enzyme: L-aspartate oxidase, encoded by CRO_137919
2. 2-iminosuccinate + glycerone phosphate => quinolinate + 2 H2O + phosphate (EC 2.5.1.72; QUINOLINATE-SYNTHA-RXN)
   enzyme: quinolinate synthase, encoded by CRO_111255
3. 5-phospho-α-D-ribose 1-diphosphate + quinolinate + 2 H+ => β-nicotinate D-ribonucleotide + diphosphate + CO2 (EC 2.4.2.19; QUINOPRIBOTRANS-RXN)
   enzyme: quinolinate phosphoribosyltransferase (decarboxylating), encoded by CRO_122053
4. β-nicotinate D-ribonucleotide + ATP + H+ => nicotinate adenine dinucleotide + diphosphate (EC 2.7.7.18; NICONUCADENYLYLTRAN-RXN)
   enzyme: nicotinate-mononucleotide adenylyltransferase, encoded by CRO_102957
5. ammonium + ATP + nicotinate adenine dinucleotide => H+ + AMP + diphosphate + NAD+ (EC 6.3.1.5; NAD-SYNTH-NH3-RXN)
   no enzyme is linked to this step in the database
6. ATP + nicotinate adenine dinucleotide + L-glutamine + H2O => H+ + L-glutamate + AMP + diphosphate + NAD+ (EC 6.3.5.1; NAD-SYNTH-GLN-RXN)
   enzyme: NAD+ synthetase, glutamine dependent, encoded by CRO_130115
   follows step 4

Genes (5): CRO_137919, CRO_111255, CRO_122053, CRO_102957, CRO_130115

Identifier: PYRIDNUCSYN-PWY
Synonyms: nicotinamide adenine dinucleotide biosynthesis
Pathway class: NAD Biosynthesis
Evidence in the reference record: experimental

Summary (from the reference record of this pathway):
General background Nicotinamide adenine dinucleotide (NAD) and its phosphorylated derivative, nicotinamide adenine dinucleotide phosphate (NADP) are two of the most important coenzymes in redox reactions in the cell. Generally, NAD is involved in catabolic reactions, while NADP is involved in anabolic reactions. Because of the positive charge on the nitrogen atom in the nicotinamide ring, the oxidized forms of these compounds are often depicted as NAD+ and NADP+, respectively. Most oxidation reactions in cells are accomplished by the removal of hydrogen atoms. In reactions where NAD or NADP participate, two hydrogen atoms are typically removed from the substrate. During the reduction of NAD+ (or NADP+) the molecule acquires two electrons and one proton, while the second proton is released into the medium. Thus a typical reaction involving NAD is in the form: NAD+ + 2H -> NADH + H+ Additional roles for NAD in the cell have been suggested, including involvement in transcriptional regulation, longevity, and age-associated diseases. In yeast, it has been shown that NAD affects longevity and transcriptional silencing through the regulation of the Sir2p family of NAD-dependent deacetylases [PMID 12648681, 14724176]. NAD is synthesized via two major pathway families in both prokaryotic and eukaryotic systems; the de novo pathway, and the salvage pathway. About this pathway As a general rule, most prokaryotes utilize the aspartate de novo pathway, in which the nicotinate moiety of NAD is synthesized from aspartate [PMID 11153263], while in eukaryotes, the de novo pathway starts with tryptophan [PMID 12062417] (NAD de novo biosynthesis II (from tryptophan)). The first attempt to elucidate a procaryotic pathway to NAD was reported by Ortega and Brown in 1960 [PMID 13731310]. They implicated (incorrectly) glycerol and a dicarboxylic acid as precursors in the synthesis of the pyridine ring of NAD in E. coli. Subsequent work by Chandler et al. [PMID 4321550] established that L-aspartate is the dicarboxylic acid precursor. Suzuki et al., in 1973, established that the three carbon precursor is dihydroxyacetone phosphate (DHAP) and not glycerol [PMID 4351074]. In addition, Andreoli et al demonstrated that quinolinate was a key intermediate in this pathway [PMID 14013029]. Eventually it became clear that quinolinate is indeed a precursor, not only in this pathway, but in all known NAD biosynthetic pathways. In plants: In plants current evidence strongly supports the NAD biosynthetic route from L-aspartate. However, the finding of gene homologs encoding enzymes of the early steps in the kynurenine pathway (NAD de novo biosynthesis II (from tryptophan) in the genome sequence of rice (Oryza sativa) does not rule out this pathway in monocotyledones and remains to be further investigated [PMID 16698895] [PMID 14977569]. The genome of the dicotyledonous plant Arabidopsis thaliana contains homologs to all genes that encode enzymatic steps in the corresponding bacterial pathway (this pathway). Many of those homologous sequences are found in cDNA databases [PMID 14593172] which indicates their transcription and functional role as protein encoding genes. The first reaction is the conversion of L-aspartate to iminoaspartate catalyzed by the L-aspartate oxidase (AO). This enzyme has been partially purified from cotton [PMID 6338879]. The cDNA has also been isolated from Arabidopsis thaliana and its molecular function confirmed through functional complementation of L-aspartate oxidase deficient E. coli mutants (nadB-) [PMID 16698895]. It should be pointed out that the catalyzed reaction differs from the enzyme of the same name, assigned to EC 1.4.3.16, which deaminates L-aspartate forming oxaloacetate and NH3. Comparable to the L-aspartate oxidase of Arabidopsis thaliana the quinolinate synthase (QS) of this plant has been identified using a genomic approach. It could be demonstrated that the recombinant protein complemented quinolinate synthase deficient E. coli mutants (nadA-) as well as the embryo-lethal phenotype of the homozygous allele in Arabidopsis [PMID 16698895]. The third reaction in the early steps of NAD biosynthesis from L-aspartate is catalyzed by quinolinate phosphoribosyltransferase (QPRtase) which has been isolated and characterized from different plants [PMID 4422841] [PMID 11198422] [PMID 16698895]. The enzyme catalyzes the formation of nicotinate mononucleotide (NaMN) the first intermediate that is also a component of the NAD recycling cycle [PMID 16714307]. The activity of the last two enzymes of the pathway, nicotinic-acid mononucleotide adenylyltransferase (NaMN-AT) and NAD synthase (NAD-S) has been determined in tobacco. For Arabidopsis thaliana those enzymes have been shown to exist as homologs in the genome, each of them encoded by a single gene [PMID 16698895] [PMID 14977569] but their biochemical function remains to be confirmed.
